One subsystem of iMM1865 (Mouse-GEM), a genome-scale metabolic model of Mus musculus: 14 reactions and 18 genes.

1. D-Galactose:NADP+ 1-oxidoreductase, EC 1.1.1.21
   H+ + NADPH + D-Galactose ⇌ NADP+ + Galactitol  (cytoplasm)
   Genes: Akr1b1 or Akr1a1

2. Ketohexokinase (D-tagatose)
   ATP + D-Tagatose → ADP + H+ + D-Tagatose 1-Phosphate  (cytoplasm)
   Genes: Khk

3. D-Tagatose 1-phosphate D-glyceraldehyde-3-phosphate-lyase
   D-Tagatose 1-Phosphate ⇌ Dihydroxyacetone Phosphate + D-Glyceraldehyde  (cytoplasm)
   Genes: Aldob

4. Fructose-Bisphosphate Aldolase
   D-Tagatofuranose 6-Phosphate ⇌ Dihydroxyacetone Phosphate + D-Glyceraldehyde  (cytoplasm)
   Genes: Aldoc or Aldob or Aldoa

5. B-galactosidase, extracellular, EC 3.2.1.108, 3.2.1.23
   H2O + Lactose → D-Glucose + D-Galactose  (extracellular)
   Genes: Lct or Glb1

6. Sucrose hydrolyzing enxyme  extracellular, EC 2.4.1.10, 2.4.1.4, 2.4.1.9, 3.2.1.10, 3.2.1.20, 3.2.1.26, 3.2.1.48
   H2O + Sucrose → D-Glucose + D-Fructose  (extracellular)
   Genes: Sis or Mgam

7. UDPgalactose:D-glucose 4-beta-D-galactosyltransferase, Golgi apparatus, EC 2.4.1.22
   Uridine-5'-Diphosphate-D-Galactose + D-Glucose → H+ + Uridine Diphosphate + Lactose  (Golgi)
   Genes: (Lalba and B4galt1) or B4galt2

8. Galactokinase, EC 2.7.1.6
   ATP + D-Galactose → ADP + H+ + (2R,3R,4S,5R,6R)-3,4,5-Trihydroxy-6-(Hydroxymethyl)Oxan-2-Yl Phosphate  (cytoplasm)
   Genes: Galk1 or Galk2

9. Galactose 1 phosphate uridylyltransferase, EC 2.7.7.10, 2.7.7.64
   H+ + Uridine-5'-TrIphosphate + (2R,3R,4S,5R,6R)-3,4,5-Trihydroxy-6-(Hydroxymethyl)Oxan-2-Yl Phosphate ⇌ Uridine-5'-Diphosphate-D-Galactose + Diphosphate  (cytoplasm)
   Genes: Galt

10. UDPglucose 4-epimerase, EC 5.1.3.2
   Uridine-5'-Diphosphate-Glucose ⇌ Uridine-5'-Diphosphate-D-Galactose  (cytoplasm)
   Genes: Gale

11. UDPglucose--hexose-1-phosphate uridylyltransferase, EC 2.7.7.12
   Uridine-5'-Diphosphate-Glucose + (2R,3R,4S,5R,6R)-3,4,5-Trihydroxy-6-(Hydroxymethyl)Oxan-2-Yl Phosphate ⇌ Uridine-5'-Diphosphate-D-Galactose + D-Glucose 1-Phosphate  (cytoplasm)
   Genes: Galt

12. UTP-glucose-1-phosphate uridylyltransferase (irreversible), EC 2.7.7.64, 2.7.7.9
   H+ + Uridine-5'-TrIphosphate + D-Glucose 1-Phosphate ⇌ Diphosphate + Uridine-5'-Diphosphate-Glucose  (cytoplasm)
   Genes: Ugp2

13. Lactose: (Acceptor) 3-Oxidoreductase
   NAD+ + Lactose ⇌ H+ + 3-Ketolactose + NADH  (extracellular)

14. Ketohexokinase
   ATP + D-Tagatose → ADP + H+ + D-Tagatofuranose 6-Phosphate  (cytoplasm)
   Genes: Khk

Genes: Aldob, Akr1b1, Akr1a1, Khk, Lct, Glb1, Sis, Mgam, Lalba, B4galt1, B4galt2, Ugp2, Gale, Galk1, Galk2, Galt, Aldoc, Aldoa

Subsystem: Galactose metabolism